Organism: Salvia bowleyana
Source: MapMan bin assignment (PLAZA 5.0)

Genes assigned to this bin (5):
SalBow1G1696 SalBow2G2602 SalBow2G3386 SalBow8G0650 SalBow2G0609

MapMan bin: Multi-process regulation > RAM (Regulation of Ace2 and Morphogenesis) signalling > scaffold component (MO25)
Identifier: 27.12.4
Parent bin: Multi-process regulation > RAM (Regulation of Ace2 and Morphogenesis) signalling
